Pathway: Butanoate metabolism - Kozakia baliensis
KEGG pathway kba00650
Organism: Kozakia baliensis (Prokaryotes > Bacteria > Alphaproteobacteria > Kozakia)
The steps and any description are KEGG's general ones. This genome's genes are matched to them by orthology.
Only part of this genome's gene assignments is listed here.
Class: Metabolism > Carbohydrate metabolism

Reactions:
  Succinate semialdehyde => Succinate. Succinate semialdehyde + NAD+ + H2O <=> Succinate + NADH + H+ (R00713, EC 1.2.1.16, 1.2.1.24). Catalysed by succinate-semialdehyde dehydrogenase / glutarate-semialdehyde dehydrogenase: A0U89_01855, A0U89_14500, A0U89_16205; succinate-semialdehyde dehydrogenase: A0U89_02865.
  Succinate semialdehyde => Succinate. Succinate semialdehyde + NADP+ + H2O <=> Succinate + NADPH + H+ (R00714, EC 1.2.1.16, 1.2.1.79). Catalysed by succinate-semialdehyde dehydrogenase / glutarate-semialdehyde dehydrogenase: A0U89_01855, A0U89_14500, A0U89_16205; succinate-semialdehyde dehydrogenase: A0U89_02865.
  Succinate <=> Fumarate. Quinone + Succinate <=> Hydroquinone + Fumarate (R02164, EC 1.3.5.1). Catalysed by succinate dehydrogenase flavoprotein subunit: A0U89_04775; succinate dehydrogenase iron-sulfur subunit: A0U89_04780; succinate dehydrogenase cytochrome b subunit: A0U89_04765; succinate dehydrogenase membrane anchor subunit: A0U89_04770.
  Pyruvate => (S)-2-Acetolactate. (S)-2-Acetolactate + CO2 <=> 2 Pyruvate (R00226, EC 2.2.1.6). Catalysed by acetolactate synthase I/II/III large subunit: A0U89_13030; acetolactate synthase I/III small subunit: A0U89_13025.
  (R)-Acetoin <=> (R,R)-Butane-2,3-diol. (R,R)-Butane-2,3-diol + NAD+ <=> (R)-Acetoin + NADH + H+ (R02946, EC 1.1.1.4). Catalysed by meso-butanediol dehydrogenase / (S,S)-butanediol dehydrogenase / diacetyl reductase: A0U89_03685.
  Diacetyl => (R)-Acetoin. (R)-Acetoin + NAD+ <=> Diacetyl + NADH + H+ (R02855, EC 1.1.1.303). Catalysed by meso-butanediol dehydrogenase / (S,S)-butanediol dehydrogenase / diacetyl reductase: A0U89_03685.
  Diacetyl => (S)-Acetoin. Diacetyl + NADH + H+ <=> (S)-Acetoin + NAD+ (R09078, EC 1.1.1.304). Catalysed by meso-butanediol dehydrogenase / (S,S)-butanediol dehydrogenase / diacetyl reductase: A0U89_03685; meso-butanediol dehydrogenase / (S,S)-butanediol dehydrogenase / diacetyl reductase: A0U89_04310.
  (S)-Acetoin <=> (S,S)-Butane-2,3-diol. (S,S)-Butane-2,3-diol + NAD+ <=> (S)-Acetoin + NADH + H+ (R03707, EC 1.1.1.76). Catalysed by meso-butanediol dehydrogenase / (S,S)-butanediol dehydrogenase / diacetyl reductase: A0U89_03685; meso-butanediol dehydrogenase / (S,S)-butanediol dehydrogenase / diacetyl reductase: A0U89_04310.
  (S)-3-Hydroxybutanoyl-CoA <=> Acetoacetyl-CoA. (S)-3-Hydroxybutanoyl-CoA + NADP+ <=> Acetoacetyl-CoA + NADPH + H+ (R01976, EC 1.1.1.157). Catalysed by 3-hydroxybutyryl-CoA dehydrogenase: A0U89_08690.
  Succinyl-CoA <=> Succinate. Succinyl-CoA + Acetate <=> Acetyl-CoA + Succinate (R10343, EC 2.8.3.18). Catalysed by succinyl-CoA:acetate CoA-transferase: A0U89_04725.
  meso-2,3-Butanediol <=> (R)-Acetoin. meso-2,3-Butanediol + NAD+ <=> (R)-Acetoin + NADH + H+ (R10505, EC 1.1.1.-). Catalysed by meso-butanediol dehydrogenase / (S,S)-butanediol dehydrogenase / diacetyl reductase: A0U89_03685; meso-butanediol dehydrogenase / (S,S)-butanediol dehydrogenase / diacetyl reductase: A0U89_04310.
